Calvin cycle in Salix dunnii

Class: Carbohydrate biosynthesis. Proteins placed by automatic annotation (unreviewed entries).

Member: phosphoribulokinase (EC 2.7.1.19). Genes: SADUNF_Sadunf03G0070300 (A0A835KEC9), SADUNF_Sadunf01G0108800 (A0A835TK38)
  D-ribulose 5-phosphate + ATP = D-ribulose 1,5-bisphosphate + ADP + H(+) [RHEA:19365]
